Protein biosynthesis > organellar translation machinery > plastidial ribosome biogenesis > small ribosomal subunit proteome > component *(uS13c)
Solanum tuberosum, MapMan bin assignment (Mercator4 v7, UniTato)

Identifier: 17.6.2.3.13
Parent bin: Protein biosynthesis > organellar translation machinery > plastidial ribosome biogenesis > small ribosomal subunit proteome

Genes assigned to this bin (1):
- Soltu.DM.05G007920
